Polypeptide chain elongation in Fischerella thermalis JSC-11

Class: Protein biosynthesis. Proteins placed by automatic annotation (unreviewed entries).

Other members. Genes: efp (FJSC11DRAFT_1812, G6FSR5)
